Protein sumoylation in Cryptotermes secundus

Class: Protein modification. Proteins placed by automatic annotation (unreviewed entries).

Other members. Genes: UBA2_1 (B7P43_G09212, A0A2J7QGR2), B7P43_G04420 (A0A2J7QJR6), B7P43_G15139 (A0A2J7QSX9)
